Guanine degradation in Fusarium kuroshium

Class: Purine metabolism. Proteins placed by automatic annotation (unreviewed entries).

Sub-pathway: xanthine from guanine
Step 1 of 1: guanine deaminase (EC 3.5.4.3). Genes: CDV36_007954 (A0A3M2S571), CDV36_002937 (A0A3M2SIJ1)
  guanine + H2O + H(+) = xanthine + NH4(+) [RHEA:14665]
